Organism: Phoenix dactylifera

Inferred computationally, by protein orthology, from the curated rice pathway; names of forms and residue numbers follow that pathway's proteins.

Steps (the source gives no order):

Step 1: eriodictyol+O2+alpha-ketoglutarate->dihydroquercetin+CO2+succinate
Reaction: eriodictyol + O2 + 2OG => dihydroquercetin + CO2 + SUCCA
Takes place in: cytosol
Enzyme or catalyst: Homologues of Flavanone-3-hydroxylase, putative (LOC_Os04g56700.1), flavanone 3-dioxygenase activity (EC 1.14.11.9)
Where:
  2OG = 2-oxoglutarate(2-)
  dihydroquercetin = (+)-taxifolin
  SUCCA = succinate(2-)
  Homologues of Flavanone-3-hydroxylase, putative (LOC_Os04g56700.1) = any of PDK_30s686621g001, PDK_30s916241g004

Step 2: dihydrokaempferol + NADPH + H+ + O2 -> dihydroquercetin + NADP+ + H2O
Reaction: dihydrokaempferol + NADPH + H+ + O2 => dihydroquercetin + NADP+ + H2O
Takes place in: cytosol
Enzyme or catalyst: Homologues of flavonoid-3-hydroxylase (LOC_OS10G16974.1), flavonoid 3'-monooxygenase activity (EC 1.14.14.82)
Where:
  Homologues of flavonoid-3-hydroxylase (LOC_OS10G16974.1) = any of PDK_30s804191g001, PDK_30s1093481g005, PDK_30s923651g010, PDK_30s729471g001

Members (6): PDK_30s1093481g005, PDK_30s686621g001, PDK_30s729471g001, PDK_30s804191g001, PDK_30s916241g004, PDK_30s923651g010

Name of the pathway: Leucodelphinidin biosynthesis
Plant Reactome R-PDA-1119322; GO: obsolete leucoanthocyanidin biosynthetic process (GO:0051557)

Parent pathway: Secondary metabolism